Membrane Lipid Metabolism in Moorella mulderi DSM 14980
Subsystem of EMBL GEMs Moorella mulderi DSM 14980, a genome-scale metabolic model of Moorella mulderi DSM 14980. It holds 29 reactions and 8 genes.
The model file names no subsystems; reactions are grouped by the subsystem or pathway that their identifiers have in BiGG, VMH, KEGG or MetaCyc, so a group may be only a fragment of its pathway.

- 2 Acetyl-CoA <-> Acetoacetyl-CoA + CoA in the cytosol. Acetyl-CoA C-acetyltransferase (EC 2.3.1.9), no gene assigned.
- Acetoacetyl-CoA + H+ + NADH <-> (S)-3-Hydroxybutanoyl-CoA + NAD+ in the cytosol. 3-hydroxyacyl-CoA dehydrogenase (acetoacetyl-CoA) (EC 1.1.1.35), encoded by WP_062281130.1.
- (S)-3-Hydroxybutanoyl-CoA + NAD+ -> Acetoacetyl-CoA + H+ + NADH in the cytosol. 3-hydroxyacyl-CoA dehydrogenase (acetoacetyl-CoA) (EC 1.1.1.35), encoded by WP_062283027.1.
- Acetyl-CoA + ATP + Bicarbonate -> ADP + H+ + Malonyl-CoA + Phosphate in the cytosol. Acetyl-CoA carboxylase (EC 6.4.1.2), encoded by WP_062285696.1 and WP_062285741.1.
- Acyl carrier protein + Malonyl-CoA <-> CoA + Malonyl-[acyl-carrier protein] in the cytosol. Malonyl-CoA-ACP transacylase (EC 2.3.1.86), encoded by WP_062282528.1 and WP_062282533.1.
- Acetyl-ACP + H+ + Malonyl-[acyl-carrier protein] -> Acyl carrier protein + Acetoacetyl-ACP + CO2 in the cytosol. Beta-ketoacyl-ACP synthase (EC 2.3.1.86), encoded by WP_062282525.1 or WP_062282538.1.
- Acyl carrier protein + Acetyl-CoA <-> Acetyl-ACP + CoA in the cytosol. Acetyl-CoA ACP transacylase (EC 2.3.1.86), encoded by WP_062282525.1 or WP_062282538.1.
- Acetyl-CoA + H+ + Malonyl-[acyl-carrier protein] -> Acetoacetyl-ACP + CO2 + CoA in the cytosol. Beta-ketoacyl-ACP synthase (2) (EC 2.3.1.180), encoded by WP_062282525.1 or WP_062282538.1.
- H+ + Malonyl-[acyl-carrier protein] -> Acetyl-ACP + CO2 in the cytosol. Malonyl-ACP decarboxylase (EC 4.1.1.87), encoded by WP_062282525.1 or WP_062282538.1.
- FAD + Palmitoyl-CoA (n-C16:0CoA) <-> FADH2 + Trans-Hexadec-2-enoyl-CoA in the cytosol. Acyl-CoA dehydrogenase (hexadecanoyl-CoA) (EC 1.3.99.3), no gene assigned.
- Hexadecenoyl-CoA (n-C16:1CoA) <-> Trans-Hexadec-2-enoyl-CoA in the cytosol. 3-cis-2-trans-enoyl-CoA isomerase (EC 5.3.3.8), encoded by WP_062283027.1.
- (S)-3-Hydroxyhexadecanoyl-CoA <-> H2O + Trans-Hexadec-2-enoyl-CoA in the cytosol. 3-hydroxyacyl-CoA dehydratase (3-hydroxyhexadecanoyl-CoA) (EC 4.2.1.74), no gene assigned.
- FAD + Stearoyl-CoA (n-C18:0CoA) <-> FADH2 + Trans-Octadec-2-enoyl-CoA in the cytosol. Acyl-CoA dehydrogenase (octadecanoyl-CoA), no gene assigned.
- Octadecenoyl-CoA (n-C18:1CoA) <-> Trans-Octadec-2-enoyl-CoA in the cytosol. 3-cis-2-trans-enoyl-CoA isomerase (EC 5.3.3.8), encoded by WP_062283027.1.
- Tetradecenoyl-CoA (n-C14:1CoA) <-> Trans-Tetradec-2-enoyl-CoA in the cytosol. 3-cis-2-trans-enoyl-CoA isomerase (EC 5.3.3.8), encoded by WP_062283027.1.
- 3-Oxohexanoyl-CoA + H+ + NADH <-> (S)-3-Hydroxyhexanoyl-CoA + NAD+ in the cytosol. 3-hydroxyacyl-CoA dehydrogenase (3-oxohexanoyl-CoA) (EC 1.1.1.35), encoded by WP_062281130.1.
- (S)-3-Hydroxyhexanoyl-CoA + NAD+ -> 3-Oxohexanoyl-CoA + H+ + NADH in the cytosol. 3-hydroxyacyl-CoA dehydrogenase (3-oxohexanoyl-CoA) (EC 1.1.1.35), encoded by WP_062283027.1.
- 3-Oxooctanoyl-CoA + H+ + NADH <-> (S)-3-Hydroxyoctanoyl-CoA + NAD+ in the cytosol. 3-hydroxyacyl-CoA dehydrogenase (3-oxooctanoyl-CoA) (EC 1.1.1.35), encoded by WP_062281130.1.
- (S)-3-Hydroxyoctanoyl-CoA + NAD+ -> 3-Oxooctanoyl-CoA + H+ + NADH in the cytosol. 3-hydroxyacyl-CoA dehydrogenase (3-oxooctanoyl-CoA) (EC 1.1.1.35), encoded by WP_062283027.1.
- 3-Oxodecanoyl-CoA + H+ + NADH <-> (S)-3-Hydroxydecanoyl-CoA + NAD+ in the cytosol. 3-hydroxyacyl-CoA dehydrogenase (3-oxodecanoyl-CoA) (EC 1.1.1.35), encoded by WP_062281130.1.
- (S)-3-Hydroxydecanoyl-CoA + NAD+ -> 3-Oxodecanoyl-CoA + H+ + NADH in the cytosol. 3-hydroxyacyl-CoA dehydrogenase (3-oxodecanoyl-CoA) (EC 1.1.1.35), encoded by WP_062283027.1.
- 3-Oxododecanoyl-CoA + H+ + NADH <-> (S)-3-Hydroxydodecanoyl-CoA + NAD+ in the cytosol. 3-hydroxyacyl-CoA dehydrogenase (3-oxododecanoyl-CoA) (EC 1.1.1.35), encoded by WP_062281130.1.
- (S)-3-Hydroxydodecanoyl-CoA + NAD+ -> 3-Oxododecanoyl-CoA + H+ + NADH in the cytosol. 3-hydroxyacyl-CoA dehydrogenase (3-oxododecanoyl-CoA) (EC 1.1.1.35), encoded by WP_062283027.1.
- 3-Oxotetradecanoyl-CoA + H+ + NADH <-> (S)-3-Hydroxytetradecanoyl-CoA + NAD+ in the cytosol. 3-hydroxyacyl-CoA dehydrogenase (3-oxotetradecanoyl-CoA) (EC 1.1.1.35), encoded by WP_062281130.1.
- (S)-3-Hydroxytetradecanoyl-CoA + NAD+ -> 3-Oxotetradecanoyl-CoA + H+ + NADH in the cytosol. 3-hydroxyacyl-CoA dehydrogenase (3-oxotetradecanoyl-CoA) (EC 1.1.1.35), encoded by WP_062283027.1.
- 3-Oxohexadecanoyl-CoA + H+ + NADH <-> (S)-3-Hydroxyhexadecanoyl-CoA + NAD+ in the cytosol. 3-hydroxyacyl-CoA dehydrogenase (3-oxohexadecanoyl-CoA) (EC 1.1.1.35), encoded by WP_062281130.1.
- (S)-3-Hydroxyhexadecanoyl-CoA + NAD+ -> 3-Oxohexadecanoyl-CoA + H+ + NADH in the cytosol. 3-hydroxyacyl-CoA dehydrogenase (3-oxohexadecanoyl-CoA) (EC 1.1.1.35), encoded by WP_062283027.1.
- 3-Oxooctadecanoyl-CoA + H+ + NADH <-> (S)-3-Hydroxyoctadecanoyl-CoA + NAD+ in the cytosol. 3-hydroxyacyl-CoA dehydrogenase (3-oxooctadecanoyl-CoA), peroxisomal (EC 1.1.1.35), encoded by WP_062281130.1.
- (S)-3-Hydroxyoctadecanoyl-CoA + NAD+ -> 3-Oxooctadecanoyl-CoA + H+ + NADH in the cytosol. 3-hydroxyacyl-CoA dehydrogenase (3-oxooctadecanoyl-CoA) (EC 1.1.1.35), encoded by WP_062283027.1.